Pathway: Peptidoglycan biosynthesis - Arachidicoccus soli
KEGG pathway ark00550
Organism: Arachidicoccus soli (Prokaryotes > Bacteria > Bacteroidota > Arachidicoccus)
Derived from the reference map by orthology, which does not show that the pathway is active here.
Class: Metabolism > Glycan biosynthesis and metabolism

## Reactions
UDP-N-acetyl-alpha-D-glucosamine => UDP-N-acetyl-3-(1-carboxyvinyl)-D-glucosamine. Phosphoenolpyruvate + UDP-N-acetyl-alpha-D-glucosamine <=> UDP-N-acetyl-3-(1-carboxyvinyl)-D-glucosamine + Orthophosphate (R00660, EC 2.5.1.7). Catalysed by UDP-N-acetylglucosamine 1-carboxyvinyltransferase: murA (D6B99_07855).
UDP-N-acetyl-3-(1-carboxyvinyl)-D-glucosamine => UDP-N-acetylmuramate. UDP-N-acetylmuramate + NAD+ <=> UDP-N-acetyl-3-(1-carboxyvinyl)-D-glucosamine + NADH + H+ (R03191, EC 1.3.1.98). Catalysed by UDP-N-acetylmuramate dehydrogenase: D6B99_04870.
UDP-N-acetylmuramate => UDP-N-acetylmuramoyl-L-alanine. ATP + UDP-N-acetylmuramate + L-Alanine <=> ADP + Orthophosphate + UDP-N-acetylmuramoyl-L-alanine (R03193, EC 6.3.2.8). Catalysed by UDP-N-acetylmuramate--alanine ligase: D6B99_15250.
UDP-N-acetylmuramoyl-L-alanine => UDP-N-acetylmuramoyl-L-alanyl-D-glutamate. ATP + UDP-N-acetylmuramoyl-L-alanine + D-Glutamate <=> ADP + Orthophosphate + UDP-N-acetylmuramoyl-L-alanyl-D-glutamate (R02783, EC 6.3.2.9). Catalysed by UDP-N-acetylmuramoylalanine--D-glutamate ligase: murD (D6B99_15235).
UDP-N-acetylmuramoyl-L-alanyl-gamma-D-glutamyl-L-lysine + D-Alanyl-D-alanine => UDPMurNAc(oyl-L-Ala-D-gamma-Glu-L-Lys-D-Ala-D-Ala). ATP + UDP-N-acetylmuramoyl-L-alanyl-gamma-D-glutamyl-L-lysine + D-Alanyl-D-alanine <=> ADP + Orthophosphate + UDPMurNAc(oyl-L-Ala-D-gamma-Glu-L-Lys-D-Ala-D-Ala) (R04573, EC 6.3.2.10). Catalysed by Alr-MurF fusion protein: D6B99_00845; UDP-N-acetylmuramoyl-tripeptide--D-alanyl-D-alanine ligase: D6B99_13580.
UDPMurNAc(oyl-L-Ala-D-gamma-Glu-L-Lys-D-Ala-D-Ala) + di-trans,poly-cis-Undecaprenyl phosphate => MurAc(oyl-L-Ala-D-gamma-Glu-L-Lys-D-Ala-D-Ala)-diphospho-undecaprenol. UDPMurNAc(oyl-L-Ala-D-gamma-Glu-L-Lys-D-Ala-D-Ala) + di-trans,poly-cis-Undecaprenyl phosphate <=> UMP + MurAc(oyl-L-Ala-D-gamma-Glu-L-Lys-D-Ala-D-Ala)-diphospho-undecaprenol (R05629, EC 2.7.8.13). Catalysed by phospho-N-acetylmuramoyl-pentapeptide-transferase: D6B99_15230.
MurAc(oyl-L-Ala-D-gamma-Glu-L-Lys-D-Ala-D-Ala)-diphospho-undecaprenol => Undecaprenyl-diphospho-N-acetylmuramoyl-(N-acetylglucosamine)-L-alanyl-gamma-D-glutamyl-L-lysyl-D-alanyl-D-alanine. MurAc(oyl-L-Ala-D-gamma-Glu-L-Lys-D-Ala-D-Ala)-diphospho-undecaprenol + UDP-N-acetyl-alpha-D-glucosamine <=> Undecaprenyl-diphospho-N-acetylmuramoyl-(N-acetylglucosamine)-L-alanyl-gamma-D-glutamyl-L-lysyl-D-alanyl-D-alanine + UDP (R05662, EC 2.4.1.227). Catalysed by UDP-N-acetylglucosamine--N-acetylmuramyl-(pentapeptide) pyrophosphoryl-undecaprenol N-acetylglucosamine transferase: murG (D6B99_15245).
UDP-N-acetylmuramoyl-L-alanyl-D-glutamate => UDP-N-acetylmuramoyl-L-alanyl-gamma-D-glutamyl-meso-2,6-diaminopimelate. ATP + UDP-N-acetylmuramoyl-L-alanyl-D-glutamate + meso-2,6-Diaminoheptanedioate <=> ADP + Orthophosphate + UDP-N-acetylmuramoyl-L-alanyl-gamma-D-glutamyl-meso-2,6-diaminopimelate (R02788, EC 6.3.2.13). Catalysed by UDP-N-acetylmuramoyl-L-alanyl-D-glutamate--2,6-diaminopimelate ligase: D6B99_15225.
UDP-N-acetylmuramoyl-L-alanyl-gamma-D-glutamyl-meso-2,6-diaminopimelate + D-Alanyl-D-alanine => UDP-N-acetylmuramoyl-L-alanyl-D-glutamyl-6-carboxy-L-lysyl-D-alanyl-D-alanine. ATP + UDP-N-acetylmuramoyl-L-alanyl-gamma-D-glutamyl-meso-2,6-diaminopimelate + D-Alanyl-D-alanine <=> ADP + Orthophosphate + UDP-N-acetylmuramoyl-L-alanyl-D-glutamyl-6-carboxy-L-lysyl-D-alanyl-D-alanine (R04617, EC 6.3.2.10). Catalysed by Alr-MurF fusion protein: D6B99_00845; UDP-N-acetylmuramoyl-tripeptide--D-alanyl-D-alanine ligase: D6B99_13580.
UDP-N-acetylmuramoyl-L-alanyl-D-glutamyl-6-carboxy-L-lysyl-D-alanyl-D-alanine + di-trans,poly-cis-Undecaprenyl phosphate => Undecaprenyl-diphospho-N-acetylmuramoyl-L-alanyl-D-glutamyl-meso-2,6-diaminopimeloyl-D-alanyl-D-alanine. UDP-N-acetylmuramoyl-L-alanyl-D-glutamyl-6-carboxy-L-lysyl-D-alanyl-D-alanine + di-trans,poly-cis-Undecaprenyl phosphate <=> UMP + Undecaprenyl-diphospho-N-acetylmuramoyl-L-alanyl-D-glutamyl-meso-2,6-diaminopimeloyl-D-alanyl-D-alanine (R05630, EC 2.7.8.13). Catalysed by phospho-N-acetylmuramoyl-pentapeptide-transferase: D6B99_15230.
Undecaprenyl-diphospho-N-acetylmuramoyl-L-alanyl-D-glutamyl-meso-2,6-diaminopimeloyl-D-alanyl-D-alanine => Undecaprenyl-diphospho-N-acetylmuramoyl-(N-acetylglucosamine)-L-alanyl-D-glutamyl-meso-2,6-diaminopimeloyl-D-alanyl-D-alanine. Undecaprenyl-diphospho-N-acetylmuramoyl-L-alanyl-D-glutamyl-meso-2,6-diaminopimeloyl-D-alanyl-D-alanine + UDP-N-acetyl-alpha-D-glucosamine <=> Undecaprenyl-diphospho-N-acetylmuramoyl-(N-acetylglucosamine)-L-alanyl-D-glutamyl-meso-2,6-diaminopimeloyl-D-alanyl-D-alanine + UDP (R05032, EC 2.4.1.227). Catalysed by UDP-N-acetylglucosamine--N-acetylmuramyl-(pentapeptide) pyrophosphoryl-undecaprenol N-acetylglucosamine transferase: murG.
UDP-N-acetyl-3-(1-carboxyvinyl)-D-glucosamine => UDP-N-acetylmuramate. UDP-N-acetylmuramate + NADP+ <=> UDP-N-acetyl-3-(1-carboxyvinyl)-D-glucosamine + NADPH + H+ (R03192, EC 1.3.1.98). Catalysed by UDP-N-acetylmuramate dehydrogenase: D6B99_04870.
trans,trans-Farnesyl diphosphate => di-trans,poly-cis-Undecaprenyl diphosphate. trans,trans-Farnesyl diphosphate + 8 Isopentenyl diphosphate <=> di-trans,poly-cis-Undecaprenyl diphosphate + 8 Diphosphate (R06447, EC 2.5.1.31). Catalysed by undecaprenyl diphosphate synthase: D6B99_00790.
di-trans,poly-cis-Undecaprenyl diphosphate => di-trans,poly-cis-Undecaprenyl phosphate. di-trans,poly-cis-Undecaprenyl diphosphate + H2O <=> di-trans,poly-cis-Undecaprenyl phosphate + Orthophosphate (R05627, EC 3.6.1.27). Catalysed by undecaprenyl-diphosphatase: D6B99_12515.

## Other genes on the map
D6B99_03340: monofunctional biosynthetic peptidoglycan transglycosylase [K03814; EC 2.4.99.28]
D6B99_05835: penicillin-binding protein [K05366; EC 2.4.99.28, 3.4.16.4]
mrdA (D6B99_00180): penicillin-binding protein 2 [K05515; EC 3.4.16.4]
D6B99_15220: PASTA domain-containing protein [K03587; EC 3.4.16.4]
dacB (D6B99_03965): D-alanyl-D-alanine carboxypeptidase/D-alanyl-D-alanine-endopeptidase [K07259; EC 3.4.16.4, 3.4.21.-]
D6B99_14745: beta-N-acetylglucosaminidase [K21469; EC 3.4.16.4]
